Metabolic network rhea_CHLTR of Chlamydia trachomatis serovar D (strain ATCC VR-885 / DSM 19411 / UW-3/Cx): one group of reactions.

- CTP synthase (glutamine hydrolyzing): L-glutamine + H2O <=> NH4(+) + L-glutamate [generic compartment 1]. Genes: pyrG
- UDP-N-acetylmuramate--L-alanine ligase: L-alanine + UDP-N-acetyl-alpha-D-muramate + ATP <=> ADP + H(+) + UDP-N-acetyl-alpha-D-muramoyl-L-alanine + phosphate [generic compartment 1]. Genes: murC/ddlA
- asparaginyl-tRNA synthase (glutamine-hydrolyzing): L-aspartyl-tRNA(Asn) + ATP + L-glutamine + H2O <=> ADP + L-glutamate + L-Asparaginyl-tRNA(Asn) + phosphate [generic compartment 1]. Genes: gatB or gatC
- glutaminyl-tRNA synthase (glutamine-hydrolyzing): L-glutamyl-tRNA(Gln) + ATP + L-glutamine + H2O <=> ADP + L-glutamate + L-Glutaminyl-tRNA(Gln) + phosphate [generic compartment 1]. Genes: gatA or gatB or gatC
- tRNA(Ile)-lysidine synthetase: cytidine(34) in tRNA(Ile2) + L-lysine + ATP <=> lysidine(34) in tRNA(Ile2) + diphosphate + AMP [generic compartment 1]. Genes: mesJ
- CTP synthase (glutamine hydrolyzing): UTP + ATP + NH4(+) <=> CTP + ADP + 2 H(+) + phosphate [generic compartment 1]. Genes: pyrG
- D-alanine--D-alanine ligase: 2 D-alanine + ATP <=> ADP + D-alanyl-D-alanine + H(+) + phosphate [generic compartment 1]. Genes: murC/ddlA
- CTP synthase (glutamine hydrolyzing): UTP + ATP + L-glutamine + H2O <=> CTP + ADP + 2 H(+) + L-glutamate + phosphate [generic compartment 1]. Genes: pyrG
- UDP-N-acetylmuramoyl-L-alanyl-D-glutamate--2,6-diaminopimelate ligase: ADP + UDP-N-acetyl-alpha-D-muramoyl-L-alanyl-gamma-D-glutamyl-meso-2,6-diaminopimelate + H(+) + phosphate <=> ATP + UDP-N-acetyl-alpha-D-muramoyl-L-alanyl-D-glutamate + meso-2,6-diaminopimelate [generic compartment 1]. Genes: murE
- UDP-N-acetylmuramoyl-L-alanine--D-glutamate ligase: ADP + UDP-N-acetyl-alpha-D-muramoyl-L-alanyl-D-glutamate + H(+) + phosphate <=> ATP + D-glutamate + UDP-N-acetyl-alpha-D-muramoyl-L-alanine [generic compartment 1]. Genes: murD

Group: Ligases: forming carbon-nitrogen bonds (EC 6.3)
